RNA polymerase - Vibrio splendidus
KEGG pathway vsl03020
Organism: Vibrio splendidus (Prokaryotes > Bacteria > other Gammaproteobacteria > Vibrio)
Derived from the reference map by orthology, which does not show that the pathway is active here.
Class: Genetic Information Processing > Transcription

[Genes]
- rpoB (LTQ54_09625): DNA-directed RNA polymerase subunit beta [K03043; EC 2.7.7.6]
- rpoC (LTQ54_09630): DNA-directed RNA polymerase subunit beta' [K03046; EC 2.7.7.6]
- rpoA (LTQ54_10385): DNA-directed RNA polymerase subunit alpha [K03040; EC 2.7.7.6]
- rpoZ (LTQ54_08005): DNA-directed RNA polymerase subunit omega [K03060; EC 2.7.7.6]
